porphyrin and chlorophyll metabolism in Adiantum capillus-veneris
Subsystem of Model Exported from COBRA Toolbox (emilpaulitz/PCM), a genome-scale metabolic model of Adiantum capillus-veneris. It holds 21 reactions and 17 genes.

reaction | equation | compartment | EC | gene rule | PMID
Chlorophyllide-a:NADP+ 7,8-oxidoreductase | NADP+ + Chlorophyllide a ⇌ NADPH + H+, proton + Protochlorophyllide | chloroplast | 1.3.1.33 | LOC147431265 [GOP47_0021738] | -
L-glutamate-semialdehyde: NADP+ oxidoreductase(L-glutamyl-tRNA(Glu)-forming) | NADPH + H+, proton + L-Glutamyl-tRNA(Glu) ⇌ NADP+ + tRNA(Glu) + S-4-Amino-5-oxopentanoate | chloroplast | 1.2.1.70 | LOC147448317 [GOP47_0011820] | -
(S)-4-Amino-5-oxopentanoate 4,5-aminomutase | S-4-Amino-5-oxopentanoate → 5-Aminolevulinate | chloroplast | 5.4.3.8 | - | -
porphobilinogen synthase | 2 5-Aminolevulinate → 2 H2O, water + H+, proton + Porphobilinogen | chloroplast | 4.2.1.24 | HEMB1 [GOP47_0027385] | -
uroporphyrinogen I synthetase d0 | H2O, water + 4 Porphobilinogen → 4 Ammonia + Hydroxymethylbilane | chloroplast | 2.5.1.61 | HEMC [GOP47_0012093] | -
URO-synthase_d0 | Hydroxymethylbilane ⇌ H2O, water + Uroporphyrinogen_III | chloroplast | 4.2.1.75 | - | -
Mg-protoporphyrin IX magnesio-lyase d0 | H2O, water + Adenosine 5-triphosphate + Magnesium_cation + Protoporphyrin ⇌ Adenosine 5-diphosphate + Orthophosphate + 3 H+, proton + Magnesium_protoporphyrin | chloroplast | 6.6.1.1 | (At1g08520 and lcl_JABFUD020000027.1_prot_KAI5057890.1_410 and At5g13630) or (At1g08520 and At5g13630 and lcl_JABFUD020000027.1_prot_KAI5057890.1_410) | -
chlorophyllide-a:NADP+ 7,8-oxidoreductase | NADP+ + Divinyl chlorophyllide a ⇌ NADPH + 3 H+, proton + Divinylprotochlorophyllide | chloroplast | 1.3.1.33 | LOC147431265 [GOP47_0021738] | -
chlorophyllide-a:NADP+ oxidoreductase | NADPH + H+, proton + Divinylprotochlorophyllide → NADP+ + Protochlorophyllide | chloroplast | 1.3.1.75 | - | -
uroporphyrinogen III decarboxylase d0 | 4 H+, proton + Uroporphyrinogen_III → 4 CO2, carbon dioxide + Coproporphyrinogen_III | chloroplast | 4.1.1.37 | LOC147437534 [GOP47_0017711] | -
coproporphyrinogen III oxidase d0 | O2, oxygen + 2 H+, proton + Coproporphyrinogen_III → 2 H2O, water + 2 CO2, carbon dioxide + Protoporphyrinogen_IX | chloroplast | 1.3.3.3 | LOC147462429 [GOP47_0001367] or GOP47_0002168 | -
7-hydroxymethyl chlorophyll a reductase | 2 H+, proton + 2 Reduced ferredoxin + 7(1)-Hydroxychlorophyll_a ⇌ H2O, water + 2 Oxidized ferredoxin + [PR010401] Chlorophyll_a | chloroplast | 1.17.7.2 | HCAR [GOP47_0020143] | -
Fe(II):oxygen oxidoreductase; | O2, oxygen + 4 H+, proton + 4 Fe2+ ⇌ 2 H2O, water + 4 Fe3+ | chloroplast | 1.16.3.1 | LOC147430866 [GOP47_0021564] | -
chlorophyll synthase | H+, proton + Chlorophyllide a + [PR010401] Phytyl_diphosphate ⇌ Diphosphate, Pyrophosphate + [PR010401] Chlorophyll_a | chloroplast | 2.5.1.62 | - | -
protoporphyrinogen-IX:oxygen oxidoreductase | 3 O2, oxygen + Protoporphyrinogen_IX → 3 Hydrogen peroxide + Protoporphyrin | chloroplast | 1.3.3.4 | LOC147437948 [GOP47_0017881] | -
magnesium-protoporphyrin IX monomethyl ester (oxidative) cyclase | NADPH + O2, oxygen + H+, proton + Magnesium protoporphyrin monomethyl ester → H2O, water + NADP+ + 13(1)-Hydroxy-magnesium-protoporphyrin IX 13-monomethyl ester | chloroplast | 1.14.13.81 | LOC147453395 [GOP47_0006937] or LOC147453412 [GOP47_0006945] or lcl_JABFUD020000007.1_prot_KAI5077113.1_39 or lcl_JABFUD020000007.1_prot_KAI5077121.1_48 | -
magnesium-protoporphyrin IX monomethyl ester (oxidative) cyclase | NADPH + O2, oxygen + H+, proton + 13(1)-Hydroxy-magnesium-protoporphyrin IX 13-monomethyl ester → 2 H2O, water + NADP+ + 13(1)-Oxo-magnesium-protoporphyrin IX 13-monomethyl ester | chloroplast | 1.14.13.81 | LOC147453395 [GOP47_0006937] or LOC147453412 [GOP47_0006945] or lcl_JABFUD020000007.1_prot_KAI5077113.1_39 or lcl_JABFUD020000007.1_prot_KAI5077121.1_48 | -
magnesium-protoporphyrin IX monomethyl ester (oxidative) cyclase | NADPH + O2, oxygen + 13(1)-Oxo-magnesium-protoporphyrin IX 13-monomethyl ester → 2 H2O, water + NADP+ + Divinylprotochlorophyllide | chloroplast | 1.14.13.81 | LOC147453395 [GOP47_0006937] or LOC147453412 [GOP47_0006945] or lcl_JABFUD020000007.1_prot_KAI5077113.1_39 or lcl_JABFUD020000007.1_prot_KAI5077121.1_48 | -
S-adenosyl-L-methionine:magnesium-protoporphyrin-IX O-methyltransferase | S-Adenosylmethionine + Magnesium_protoporphyrin ⇌ Adenosylhomocysteine + Magnesium protoporphyrin monomethyl ester | chloroplast | 2.1.1.11 | - | -
glutamate-tRNA synthetase | Adenosine 5-triphosphate + Glutamate + tRNA(Glu) → Diphosphate, Pyrophosphate + Adenosine 5-monophosphate + L-Glutamyl-tRNA(Glu) | chloroplast | 6.1.1.17 | - | -
chlorophyllide b reductase d0 | NAD+ + 7(1)-Hydroxychlorophyll_a ⇌ NADH + [PR010401] Chlorophyll_b | chloroplast | 1.1.1.294 | - | -

Genes: LOC147437948, LOC147431265, LOC147448317, HEMB1, HEMC, LOC147437534, LOC147462429, GOP47_0002168, At1g08520, lcl_JABFUD020000027.1_prot_KAI5057890.1_410, At5g13630, LOC147453395, LOC147453412, lcl_JABFUD020000007.1_prot_KAI5077113.1_39, lcl_JABFUD020000007.1_prot_KAI5077121.1_48, HCAR, LOC147430866